Organism: Nelumbo nucifera
Source: SacredlotusCyc enzyme list, placed on PMN pathways by enzyme name (computationally predicted pathway/genome database)

Steps:
1. methylsalicylate + H2O => H+ + salicylate + methanol (EC 3.1.1.1)
   enzyme: methylsalicylate esterase, encoded by LOC104595862
2. acibenzolar-S-methyl + H2O => acibenzolar + methanol (EC 3.1.1.1)
   no enzyme is linked to this step in the database

Genes (1): LOC104595862

The pathway described above is: methylsalicylate degradation

Identifier: PWY18C3-24
Pathway class: Metabolic Clusters; Phenylpropanoid Derivative Degradation
Linked pathways: methylsalicylate -> methylsalicylate biosynthesis
Expected taxonomic range: Magnoliopsida
Expected taxonomic range: Magnoliopsida
References: PMID 2088175, 11459065, 7858199, 17746925, 9489012, 12297650, 18631626, 8758979, 8624439, 17108957, 15337097, 17834449, 12837250, 22785561, 22699612, 19820324, 21535470, 25584724, 27303403, 20687805, 19131332, 17916738, 14673096, 12223676, 15668381, 20621100

Summary (from the reference record of this pathway):
The conversion of methylsalicylate to salicylate is part of the systemic acquired resistance (SAR) in plants. Plant defense is based on the interaction between pathogen and host on the molecular level, often referred to as gene-for-gene interaction [PMID 2088175] which elicits a response such as ion flux changes, increased production of reactive oxygen species (ROS) or the release/production of salicylate, nitric oxide and increased expression of pathogen related (PR) genes [PMID 11459065]. The hydroxybenzoate salicylate has been recognized as a stress hormone that functions as a signal in the SAR pathway in plants [PMID 7858199]. It has been proposed to be involved in the activation of plant defensive actions at both the infection as well as distal, uninfected sites, hence acting systemically. Plants attacked by pathogens often accumulate high amounts of salicylate [PMID 17746925]. Salicylate can be metabolized in plants in various ways and may occur as a methylated [PMID 9489012] (see methylsalicylate biosynthesis) or glucose conjugated compound [PMID 12297650] (compare also with phenylpropanoid volatiles glycoconjugation (tomato)). The expression of pathogen related (PR) genes in tobacco when infected with the tobacco mosaic virus (TMV) is similar to PR gene expressions after treatment with exogenous salicylate [PMID 18631626]. At the same time levels of methylsalicylate rise up in response to pathogen invasion. Aside from pathogen infections systemic acquired resistance (SAR) has been reported to be induced by a number of chemicals such as the above mentioned salicylate but also the synthetic compound acibenzolar-S-methyl [PMID 8758979] and at least for local resistance 2,2,2,2'-tetra-fluoroacetophenone [PMID 20687805, 19131332]. The former is widely used in agriculture because of its low toxicological impact on plants compared to commercially used pesticides [PMID 8624439]. The plant immune system is fine-tuned to attacks of pathogens and may respond directly or indirectly in various ways, for instance in form of a hypersensitive response (HR) [PMID 17108957]. There are still many open questions regarding the SAR immune response in plants but a clearer picture of the process has been obtained over the last years (reviewed in [PMID 7858199]). Although salicylate has been reported to be involved in many developmental processes in plants including thermogenesis [PMID 17834449] and stresses of biotic or abiotic nature the main focus of research was upon its role in plant immune responses and respective signaling pathways. The mechanism through which salicylate operates in the SAR immune response appears to be via methylsalicylate, which functions as a mobile signal in the phloem [PMID 17916738] and is re-converted to salicylate at the target issues by the action of the methylsalicylate esterase. The released salicylate then initiates the SAR response and induces the expression of NPR genes [PMID 15337097]. The latter, particularly NPR1 might be induced via redox changes [PMID 12837250] and has also been shown to interact with other NPR genes [PMID 22785561, 22699612]. However, not all immune responses in plants are upregulated in the same way. Some defense related pathways are responsive to salicylate but independent of NPR1 [PMID 19820324, 21535470]. Consequently, salicylate may not act as an receptor in the traditional sense but through many targets in various developmental processes related to biochemistry, physiology and pathology in plants and animals ([PMID 14673096, 25584724] and summarized in [PMID 27303403]). The purified methylsalicylate esterase from Nicotiana tabacum (SABP2) [PMID 12223676] was studied with respect to local and systemic resistance against the tobacco mosaic virus (TMV) [PMID 14673096]. Biochemical and structural research of the protein revealed the high affinity towards salicylate which allows the regulation of the enzyme at distal, unaffected tissues. The catalytic triad characteristic for the α/β hydrolase superfamily (Ser-81, His-238, and Asp-210) was present in SABP2 with Ser-81 being determined as essential for esterase activity [PMID 15668381]. The SABP2 encoded protein was shown to also catalyze the conversion of acibenzolar-S-methyl to acibenzolar. Interestingly, SABP2 silenced plants treated with acibenzolar-S-methyl (ASM) were unable to induce the expression of pathogenesis related (PR) genes, especially PR-1 whereas the same plants treated with the esterase product, i.e. acibenzolar elicit a SAR response. This indicates that the SABP2 encoded methylsalicylate esterase does not act as receptor in the SAR immune response but rather as a biochemical mediator in the SAR signaling pathway [PMID 20621100]. In contrast to tobacco which has very low concentrations of salicylate in non-induced tissues, potato (Solanum tuberosum) contains naturally rather high amounts of salicylate. Nevertheless, the methylsalicyl esterase (MES1) characterized from potato exhibited not only comparable biochemical properties but also, via its catalyzed reaction to form salicylate from methylsalicylate, elicited corresponding immune responses in this plant. In general, silencing of MES1 in Solanum tuberosum resulted in a different SAR, increased the level of methylsalicylate at induced leaves under concurrent decreased levels of salicylate at distal, untreated tissues and diminished the expression of pathogen-related (PR) genes, e.g. PR-1 [PMID 20687805].
